AGORA2 Klebsiella aerogenes G7: Pyrimidine catabolism
Organism: Klebsiella aerogenes G7
12 reactions and 8 genes.
Reactions are grouped by the subsystem they have in other AGORA2 strains.

1. Cytosine Deaminase (CSND), EC 3.5.4.1
   cytosine + Water + proton -> Ammonium + uracil  (cytoplasm)
   Genes: Klebsiella_aerogenes_G7__.RAST.CDS.4390

2. Pyrimidine-Nucleoside Phosphorylase (Uracil) (PYNP2r), EC 2.4.2.2, 2.4.2.3
   hydrogenphosphate + Uridine <-> alpha-D-Ribose 1-phosphate + uracil  (cytoplasm)
   Genes: Klebsiella_aerogenes_G7__.RAST.CDS.3898

3. DUTP Diphosphatase (DUTPDP), EC 3.6.1.-, 3.6.1.23, 3.6.1.9
   dUTP + Water -> dUMP + proton + Diphosphate  (cytoplasm)
   Genes: Klebsiella_aerogenes_G7__.RAST.CDS.4134

4. 5-Nucleotidase (dUMP) (NTD1), EC 3.1.3.5, 3.1.3.89
   dUMP + Water -> Deoxyuridine + hydrogenphosphate  (cytoplasm)
   Genes: Klebsiella_aerogenes_G7__.RAST.CDS.2797 or Klebsiella_aerogenes_G7__.RAST.CDS.1522 or Klebsiella_aerogenes_G7__.RAST.CDS.5027

5. 5-Methylcytosine aminohydrolase (MCSNAH1r), EC 3.5.4.1
   5-Methylcytosine + Water + proton -> Ammonium + Thymine  (cytoplasm)
   Genes: Klebsiella_aerogenes_G7__.RAST.CDS.4390

6. Thymidine Phosphorylase (TMDPP), EC 2.4.2.2, 2.4.2.4
   hydrogenphosphate + Thymidine <-> 2-Deoxy-D-ribose 1-phosphate + Thymine  (cytoplasm)
   Genes: Klebsiella_aerogenes_G7__.RAST.CDS.3291

7. 5-Nucleotidase (UMP) (NTD2), EC 3.1.3.5
   Water + UMP -> hydrogenphosphate + Uridine  (cytoplasm)
   Genes: Klebsiella_aerogenes_G7__.RAST.CDS.2797

8. 5-Nucleotidase (dCMP) (NTD3), EC 3.1.3.5, 3.1.3.89
   dCMP + Water -> Deoxycytidine + hydrogenphosphate  (cytoplasm)
   Genes: Klebsiella_aerogenes_G7__.RAST.CDS.2797

9. Deoxycytidine Deaminase (DCYTD), EC 3.5.4.5
   Deoxycytidine + Water + proton -> Deoxyuridine + Ammonium  (cytoplasm)
   Genes: Klebsiella_aerogenes_G7__.RAST.CDS.325

10. 5-Nucleotidase (CMP) (NTD4), EC 3.1.3.5, 3.1.3.91
   CMP + Water -> Cytidine + hydrogenphosphate  (cytoplasm)
   Genes: Klebsiella_aerogenes_G7__.RAST.CDS.2797

11. Cytidine Deaminase (CYTD), EC 3.5.4.5
   Cytidine + Water + proton -> Ammonium + Uridine  (cytoplasm)
   Genes: Klebsiella_aerogenes_G7__.RAST.CDS.325

12. 5-Nucleotidase (dTMP) (NTD5), EC 3.1.3.35, 3.1.3.5, 3.1.3.89
   dTMP + Water -> hydrogenphosphate + Thymidine  (cytoplasm)
   Genes: Klebsiella_aerogenes_G7__.RAST.CDS.2797

Genes: Klebsiella_aerogenes_G7__.RAST.CDS.4390, Klebsiella_aerogenes_G7__.RAST.CDS.325, Klebsiella_aerogenes_G7__.RAST.CDS.4134, Klebsiella_aerogenes_G7__.RAST.CDS.2797, Klebsiella_aerogenes_G7__.RAST.CDS.1522, Klebsiella_aerogenes_G7__.RAST.CDS.5027, Klebsiella_aerogenes_G7__.RAST.CDS.3898, Klebsiella_aerogenes_G7__.RAST.CDS.3291